Histidine biosynthesis in Pseudemcibacter aquimaris Y4

Genome GCF_028869115.1 (Alphaproteobacteria); 9 of 11 orthologous groups present.

- PrsA, Phosphoribosylpyrophosphate synthetase (COG0462; EC 2.7.6.1): KW060_RS06065 (WP_249035476.1, 312 aa)
- HisG, ATP phosphoribosyltransferase (COG0040; EC 2.4.2.17): KW060_RS12145 (WP_249035654.1, 219 aa)
- HisI2, Phosphoribosyl-ATP pyrophosphohydrolase (COG0140; EC 3.6.1.31): KW060_RS01845 (WP_249036774.1, 109 aa)
- HisI1, Phosphoribosyl-AMP cyclohydrolase (COG0139; EC 3.5.4.19): KW060_RS03870 (WP_249035057.1, 137 aa)
- HisA, Phosphoribosylformimino-5-aminoimidazole carboxamide ribonucleotide (ProFAR) isomerase (COG0106; EC 5.3.1.16): KW060_RS01835 (WP_249036772.1, 246 aa)
- HisF, Imidazole glycerol-phosphate, synthase subunit (COG0107; EC 4.3.2.10): KW060_RS01840 (WP_249036773.1, 252 aa)
- HisH, Imidazole glycerol-phosphate synthase, glutamine amidotransferase subunit (COG0118; EC 4.3.2.10): KW060_RS01825 (WP_249036770.1, 213 aa)
- HisB2, Imidazole glycerol-phosphate dehydratase (COG0131; EC 4.2.1.19): KW060_RS01820 (WP_249036769.1, 200 aa)
- HisD, Histidinol dehydrogenase (COG0141; EC 1.1.1.23): KW060_RS12140 (WP_249035653.1, 429 aa)
Not found in this genome: HisB1/GmhB (COG0241), HIS2 (COG1387)
